Organism: Musa acuminata
Source: MapMan bin assignment (PLAZA 5.0)

Regulatory protein (8):
Ma05_g28260, Ma02_g19240, Ma06_g30970, Ma05_g28240, Ma05_g28220, Ma05_g28250, Ma05_g28230, Ma05_g28210

MapMan bin: Cell wall organisation > cellulose > cellulose synthase complex (CSC) > secondary cell wall CSC
Identifier: 21.1.1.5
Parent bin: Cell wall organisation > cellulose > cellulose synthase complex (CSC)
Child terms with annotated genes: Cell wall organisation > cellulose > cellulose synthase complex (CSC) > secondary cell wall CSC > regulatory protein (TED) (8)
